# O-Antigen nucleotide sugar biosynthesis - Lactiplantibacillus plantarum JDM1
KEGG pathway lpj00541
Organism: Lactiplantibacillus plantarum JDM1 (Prokaryotes > Bacteria > Bacilli > Lactiplantibacillus)
Projected from a reference pathway through KEGG orthologs, so not all of it need apply to this organism.
Class: Metabolism > Glycan biosynthesis and metabolism

## dTDP-L-Rha biosynthesis, Glc-1P => dTDP-L-Rha (module M00793, complete in this genome)
1. D-Glucose 1-phosphate => dTDP-glucose. dTTP + D-Glucose 1-phosphate <=> Diphosphate + dTDP-glucose (R02328, EC 2.7.7.24). Catalysed by glucose-1-phosphate thymidylyltransferase: rfbA (JDM1_1032).
2. dTDP-glucose => dTDP-4-oxo-6-deoxy-D-glucose. dTDP-glucose <=> dTDP-4-oxo-6-deoxy-D-glucose + H2O (R06513, EC 4.2.1.46). Catalysed by dTDP-glucose 4,6-dehydratase: rfbB (JDM1_1034).
3. dTDP-4-oxo-6-deoxy-D-glucose <=> dTDP-4-dehydro-beta-L-rhamnose (R06514, EC 5.1.3.13). Catalysed by dTDP-4-dehydrorhamnose 3,5-epimerase: rfbC (JDM1_1033).
4. dTDP-4-dehydro-beta-L-rhamnose => dTDP-L-rhamnose. dTDP-L-rhamnose + NADP+ <=> dTDP-4-dehydro-beta-L-rhamnose + NADPH + H+ (R02777, EC 1.1.1.133). Catalysed by dTDP-4-dehydrorhamnose reductase: rfbD (JDM1_1035).

## Further reactions
UDP-N-acetyl-alpha-D-glucosamine <=> UDP-N-acetyl-D-mannosamine (R00420, EC 5.1.3.14). Catalysed by UDP-N-acetylglucosamine 2-epimerase (non-hydrolysing): JDM1_1015.
N-Acetylneuraminate => N-Acetyl-D-mannosamine. N-Acetylneuraminate <=> N-Acetyl-D-mannosamine + Pyruvate (R01811, EC 4.1.3.3). Catalysed by N-acetylneuraminate lyase: nanA (JDM1_2852).
D-Glucose 1-phosphate <=> UDP-glucose. UTP + D-Glucose 1-phosphate <=> Diphosphate + UDP-glucose (R00289, EC 2.7.7.9). Catalysed by UTP--glucose-1-phosphate uridylyltransferase: galU (JDM1_0626).
N-Acetyl-alpha-D-glucosamine 1-phosphate => UDP-N-acetyl-alpha-D-glucosamine. UTP + N-Acetyl-alpha-D-glucosamine 1-phosphate <=> Diphosphate + UDP-N-acetyl-alpha-D-glucosamine (R00416, EC 2.7.7.23). Catalysed by bifunctional UDP-N-acetylglucosamine pyrophosphorylase / glucosamine-1-phosphate N-acetyltransferase: glmU (JDM1_0395).

## Modules complete in this genome
dTDP-L-Rha biosynthesis, Glc-1P => dTDP-L-Rha (M00793)
